Organism: Spirodela intermedia. Proteins placed by automatic annotation (unreviewed entries).

Other members. Genes: SI8410_04006022 (A0A7I8KCC8), SI8410_14018880 (A0A7I8LEG1)

Pathway: tocopherol biosynthesis (cofactor biosynthesis) in Spirodela intermedia.
